Organism: Avibacterium avium. Proteins placed by automatic annotation (unreviewed entries).

Member: aldose 1-epimerase (EC 5.1.3.3). Genes: galM (NCTC11297_00671, A0A379AQ02)
  alpha-D-glucose = beta-D-glucose [RHEA:10264]

Pathway: hexose metabolism (carbohydrate metabolism) in Avibacterium avium.
